Organism: Dioscorea rotundata
Source: DrotundataCyc enzyme list, placed on PMN pathways by enzyme name (computationally predicted pathway/genome database)

Steps:
1. thiosulfate + hydrogen cyanide => 2 H+ + sulfite + thiocyanate (EC 2.8.1.1; location: periplasm (sensu Gram-negative Bacteria), cytosol)
   enzyme: thiosulfate sulfurtransferase, encoded by DRNTG_33878, DRNTG_01038, DRNTG_21299, DRNTG_05300

Genes (4): DRNTG_33878, DRNTG_01038, DRNTG_21299, DRNTG_05300

Pathway name: thiosulfate disproportionation IV (rhodanese)

Identifier: PWY-5350
Pathway class: Thiosulfate Disproportionation
Evidence in the reference record: experimental

Summary (from the reference record of this pathway):
Cyanide may be produced in plants during a number of biochemical processes including cyanogenic glucoside degradation and ethylene biosynthesis I (plants) (rev in ). Cyanide is quite toxic and plants need mechanisms to protect themselves from this compound. β-cyanoalanine synthases appear to play a primary role in cyanide detoxification in plants (shown in the cyanide degradation pathway), however, other mechansims, such as the thiosulfanate disproportionation depicted in this pathway, may also be part of the cyanide detoxification process. Although the majority of cyanide may be actively metabolised by plants, cyanide may also contribute to the regulation of several plant processes such as ethylene biosynthesis, nitrate assimiliation, and seed germination. Arabidopsis plants have been shown to have thiosulfate sulfurtransferase activity that increases during the 5th and 6th week of the plant growth period [PMID 17408957]. Several sulfurtransferase enzymes have been shown to accept thiosulfate as a substrate in vitro, including ST1 (3-mercaptopyruvate sulfurtransferase), ST2 (3-mercaptopyruvate sulfurtransferase), and ST16 (sulfurtransferase), however, based on their low activity with this substrate, these are not good candidates for participating in this pathway in vivo [PMID 12482606, 10951223]. However, STR18 shows a high degree of activity in vitro [PMID 12482606] and its expression levels are only detectable in 5 and 6 week-old plants, closely matching the rise in thiosulfate sulfurtransferase activity observed in mature plants [PMID 17408957].
